Coenzyme A biosynthesis in Microbacterium bovistercoris

Class: Cofactor biosynthesis. Proteins placed by automatic annotation (unreviewed entries).

Sub-pathway: CoA from (R)-pantothenate
Step 1 of 5: pantothenate kinase (EC 2.7.1.33). Genes: coaA (DY023_01745, A0A371NZ80)
  (R)-pantothenate + ATP = (R)-4'-phosphopantothenate + ADP + H(+) [RHEA:16373]
Step 3 of 5: phosphopantothenoylcysteine decarboxylase (EC 4.1.1.36); phosphopantothenate--cysteine ligase (CTP) (EC 6.3.2.5). Genes: coaBC (DY023_17000, A0A371NPD9)
  N-[(R)-4-phosphopantothenoyl]-L-cysteine + H(+) = (R)-4'-phosphopantetheine + CO2 [RHEA:16793]
  (R)-4'-phosphopantothenate + L-cysteine + CTP = N-[(R)-4-phosphopantothenoyl]-L-cysteine + CMP + diphosphate + H(+) [RHEA:19397]
Step 4 of 5: pantetheine-phosphate adenylyltransferase (EC 2.7.7.3). Genes: coaD (DY023_12885, A0A371NRI4)
  (R)-4'-phosphopantetheine + ATP + H(+) = 3'-dephospho-CoA + diphosphate [RHEA:19801]
Step 5 of 5: dephospho-CoA kinase (EC 2.7.1.24). Genes: coaE (DY023_14225, A0A371NQY2)
  3'-dephospho-CoA + ATP = ADP + CoA + H(+) [RHEA:18245]
